DTDP-L-rhamnose biosynthesis in Endozoicomonas elysicola

Class: Carbohydrate biosynthesis. Proteins placed by automatic annotation (unreviewed entries).

Member: dTDP-4-dehydrorhamnose 3,5-epimerase (EC 5.1.3.13). Genes: GV64_08405 (A0A081K9D6)
  dTDP-4-dehydro-6-deoxy-alpha-D-glucose = dTDP-4-dehydro-beta-L-rhamnose [RHEA:16969]
Member: dTDP-4-dehydrorhamnose reductase (EC 1.1.1.133). Genes: GV64_06815 (A0A081K8K7), GV64_08410 (A0A081K9D7)
  dTDP-beta-L-rhamnose + NADP(+) = dTDP-4-dehydro-beta-L-rhamnose + NADPH + H(+) [RHEA:21796]
